Metabolic network rhea_THEAC of Thermoplasma acidophilum (strain ATCC 25905 / DSM 1728 / JCM 9062 / NBRC 15155 / AMRC-C165): one group of reactions.

- inorganic diphosphatase: diphosphate + H2O <=> H(+) + 2 phosphate [generic compartment 1]. Genes: Ta0399
- XTP/dITP diphosphatase: diphosphate + dIMP + H(+) <=> dITP + H2O [generic compartment 1]. Genes: Ta0325
- nucleoside-triphosphate phosphatase: a ribonucleoside 5'-triphosphate + H2O <=> a ribonucleoside 5'-diphosphate + phosphate [generic compartment 1]. Genes: Ta0998
- inosine/xanthosine triphosphatase: XTP + H2O <=> H(+) + XDP + phosphate [generic compartment 1]. Genes: Ta1194
- signal-recognition-particle GTPase: GDP + H(+) + phosphate <=> GTP + H2O [generic compartment 1]. Genes: Ta1077 or Ta0322 or Ta0515
- XTP/dITP diphosphatase: XTP + H2O <=> XMP + diphosphate + H(+) [generic compartment 1]. Genes: Ta0325
- XTP/dITP diphosphatase: IMP + diphosphate + H(+) <=> ITP + H2O [generic compartment 1]. Genes: Ta0325
- inosine/xanthosine triphosphatase: ITP + H2O <=> IDP + H(+) + phosphate [generic compartment 1]. Genes: Ta1194

Group: Hydrolases: acting on acid anhydrides (EC 3.6)
